MapMan bin: Protein translocation > chloroplast > inner envelope TIC translocation system > AAA-ATPase motor complex > malate dehydrogenase component
Species: Ceratophyllum demersum
Database: MapMan bin assignment (PLAZA 5.0)
Identifier: 23.1.3.4.3
Parent bin: Protein translocation > chloroplast > inner envelope TIC translocation system > AAA-ATPase motor complex

Genes assigned to this bin (1):
- CDE08G1275
